Organism: Neisseria brasiliensis. Proteins placed by automatic annotation (unreviewed entries).

Sub-pathway: L-valine from pyruvate
Step 1 of 4: acetolactate synthase (EC 2.2.1.6). Genes: ilvN (GJU80_02875, A0A5Q3RVW6), ilvB (GJU80_02880, A0A7X2KXY1)
  2 pyruvate + H(+) = (2S)-2-acetolactate + CO2 [RHEA:25249]
Step 2 of 4: ketol-acid reductoisomerase (NADP(+)) (EC 1.1.1.86); ketol-acid reductoisomerase [NAD(P)(+)] (EC 1.1.1.383). Genes: ilvC (GJU80_02865, A0A7X2GX34)
  (2R)-2,3-dihydroxy-3-methylbutanoate + NADP(+) = (2S)-2-acetolactate + NADPH + H(+) [RHEA:22068]
  (2R,3R)-2,3-dihydroxy-3-methylpentanoate + NADP(+) = (S)-2-ethyl-2-hydroxy-3-oxobutanoate + NADPH + H(+) [RHEA:13493]
Step 3 of 4: dihydroxy-acid dehydratase (EC 4.2.1.9). Genes: ilvD (GJU80_12250, A0A5Q3S562)
  (2R,3R)-2,3-dihydroxy-3-methylpentanoate = (S)-3-methyl-2-oxopentanoate + H2O [RHEA:27694]
  (2R)-2,3-dihydroxy-3-methylbutanoate = 3-methyl-2-oxobutanoate + H2O [RHEA:24809]
Step 4 of 4: branched-chain-amino-acid transaminase (EC 2.6.1.42). Genes: ilvE (GJU80_03650, A0A7X2KYV1)
  L-leucine + 2-oxoglutarate = 4-methyl-2-oxopentanoate + L-glutamate [RHEA:18321]
  L-valine + 2-oxoglutarate = 3-methyl-2-oxobutanoate + L-glutamate [RHEA:24813]
  L-isoleucine + 2-oxoglutarate = (S)-3-methyl-2-oxopentanoate + L-glutamate [RHEA:24801]

Pathway: L-valine biosynthesis (amino-acid biosynthesis) in Neisseria brasiliensis.
